Organism: Zoysia japonica ssp. nagirizaki
Source: MapMan bin assignment (PLAZA 5.0)

Genes assigned to this bin (1):
- Zjn_sc00086.1.g02190.1.sm.mkhc

MapMan bin: Cytoskeleton organisation > actin and tubulin folding > CCT chaperonin folding complex > subunit zeta (CCT6)
Identifier: 20.3.1.6
Parent bin: Cytoskeleton organisation > actin and tubulin folding > CCT chaperonin folding complex
